Tetrahydrofolate biosynthesis in Leptospira gomenensis

Class: Cofactor biosynthesis. Proteins placed by automatic annotation (unreviewed entries).

Sub-pathway: 7,8-dihydrofolate from 2-amino-4-hydroxy-6-hydroxymethyl-7,8-dihydropteridine diphosphate and 4-aminobenzoate
Step 1 of 2: dihydropteroate synthase (EC 2.5.1.15). Genes: folP (EHQ17_18355, A0A5F1Y722)
  (7,8-dihydropterin-6-yl)methyl diphosphate + 4-aminobenzoate = 7,8-dihydropteroate + diphosphate [RHEA:19949]

Not placed at a step:
Other members. Genes: folK (EHQ17_12265, A0A5F1Y9Q0)
